EMBL GEMs Roseivivax jejudonensis CECT 8625: Riboflavin metabolism
Organism: Roseivivax jejudonensis CECT 8625
3 reactions and 5 genes.
The model file names no subsystems; reactions are grouped by the subsystem or pathway that their identifiers have in BiGG, VMH, KEGG or MetaCyc, so a group may be only a fragment of its pathway.

- FMN + H2O → Phosphate + Riboflavin in the cytosol. ACP1 FMN (EC 3.1.3.2), encoded by WP_085791530.1.
- GTP + 3 H2O → Formate + 2 H+ + Diphosphate + 2 5 Diamino 6 hydroxy 4 5 phosphoribosylamino pyrimidine in the cytosol. GTP cyclohydrolase II, encoded by WP_085792132.1 or WP_085793165.1 or WP_085793710.1.
- H+ + H2O + 2 5 Diamino 6 hydroxy 4 5 phosphoribosylamino pyrimidine → 5-Amino-6-(5'-phosphoribosylamino)uracil + Ammonium in the cytosol. Diaminohydroxyphosphoribosylaminopyrimidine deaminase, encoded by WP_085793652.1.

Genes: WP_085791530.1, WP_085793652.1, WP_085792132.1, WP_085793165.1, WP_085793710.1